# Monobactam biosynthesis - Bartonella schoenbuchensis
KEGG pathway bsch00261
Organism: Bartonella schoenbuchensis (Prokaryotes > Bacteria > Alphaproteobacteria > Bartonella)
Derived from the reference map by orthology, which does not show that the pathway is active here.
Only part of this genome's gene assignments is listed here.
Class: Metabolism > Biosynthesis of other secondary metabolites

Reactions
Pyruvate + L-Aspartate 4-semialdehyde => (2S,4S)-4-Hydroxy-2,3,4,5-tetrahydrodipicolinate. L-Aspartate 4-semialdehyde + Pyruvate <=> (2S,4S)-4-Hydroxy-2,3,4,5-tetrahydrodipicolinate + H2O (R10147, EC 4.3.3.7). Catalysed by 4-hydroxy-tetrahydrodipicolinate synthase: dapA (AAJP84_03320).
(2S,4S)-4-Hydroxy-2,3,4,5-tetrahydrodipicolinate => 2,3,4,5-Tetrahydrodipicolinate. 2,3,4,5-Tetrahydrodipicolinate + NAD+ + H2O <=> (2S,4S)-4-Hydroxy-2,3,4,5-tetrahydrodipicolinate + NADH + H+ (R04198, EC 1.17.1.8). Catalysed by 4-hydroxy-tetrahydrodipicolinate reductase: dapB (AAJP84_00085).
(2S,4S)-4-Hydroxy-2,3,4,5-tetrahydrodipicolinate => 2,3,4,5-Tetrahydrodipicolinate. 2,3,4,5-Tetrahydrodipicolinate + NADP+ + H2O <=> (2S,4S)-4-Hydroxy-2,3,4,5-tetrahydrodipicolinate + NADPH + H+ (R04199, EC 1.17.1.8). Catalysed by 4-hydroxy-tetrahydrodipicolinate reductase: dapB.

Other genes on the map
AAJP84_07140: aspartate-semialdehyde dehydrogenase [K00133; EC 1.2.1.11]
